# Enzyme classification > EC_2 transferases > EC_2.8 transferase transferring sulfur-containing group

Organism: Zea mays
Source: MapMan bin assignment (PLAZA 5.0)

Genes assigned to this bin (12):
- LOC100272724 (uncharacterized LOC100272724)
- LOC100273019 (uncharacterized LOC100273019)
- LOC100280082 (flavonol 4-sulfotransferase)
- LOC100283138 (flavonol sulfotransferase-like)
- LOC100283909 (lipoic acid synthetase)
- LOC100284251 (flavonol 4-sulfotransferase)
- LOC100383989 (flavonol 4-sulfotransferase pseudogene)
- LOC100384288 (Lipoyl synthase 2, chloroplastic)
- LOC103650749 (cytosolic sulfotransferase 8)
- SOT15
- Zm00001eb141280
- Zm00001eb285620

Identifier: 50.2.8
Parent bin: Enzyme classification > EC_2 transferases
